Ribosome 30S subunit in Thermanaerosceptrum fracticalcis DRI-13

Genome GCF_000746025.2 (Clostridia); 21 of 21 orthologous groups present.

- RpsA, Ribosomal protein S1 (COG0539): BR63_RS03285 (WP_034423047.1, 294 aa), BR63_RS04265 (WP_034421380.1, 664 aa)
- RpsB, Ribosomal protein S2 (COG0052): BR63_RS05115 (WP_034419743.1, 237 aa)
- RpsC, Ribosomal protein S3 (COG0092): BR63_RS14910 (WP_034424890.1, 222 aa)
- RpsD, Ribosomal protein S4 or related protein (COG0522): BR63_RS15015 (WP_034424924.1, 208 aa)
- RpsE, Ribosomal protein S5 (COG0098): BR63_RS14965 (WP_034424908.1, 166 aa)
- RpsF, Ribosomal protein S6 (COG0360): BR63_RS13050 (WP_034422664.1, 95 aa)
- RpsG, Ribosomal protein S7 (COG0049): BR63_RS14860 (WP_034425490.1, 156 aa)
- RpsH, Ribosomal protein S8 (COG0096): BR63_RS14950 (WP_034424901.1, 132 aa)
- RpsI, Ribosomal protein S9 (COG0103): BR63_RS15055 (WP_034424937.1, 130 aa)
- RpsJ, Ribosomal protein S10 (COG0051): BR63_RS14875 (WP_034424882.1, 103 aa)
- RpsK, Ribosomal protein S11 (COG0100): BR63_RS15010 (WP_034424923.1, 131 aa)
- RpsL, Ribosomal protein S12 (COG0048): BR63_RS14855 (WP_034425488.1, 129 aa)
- RpsM, Ribosomal protein S13 (COG0099): BR63_RS15005 (WP_034424922.1, 123 aa)
- RpsN, Ribosomal protein S14 (COG0199): BR63_RS14945 (WP_034424898.1, 61 aa)
- RpsO, Ribosomal protein S15P/S13E (COG0184): BR63_RS04985 (WP_034419774.1, 89 aa)
- RpsP, Ribosomal protein S16 (COG0228): BR63_RS06195 (WP_034422832.1, 85 aa)
- RpsQ, Ribosomal protein S17 (COG0186): BR63_RS14925 (WP_034424948.1, 82 aa)
- RpsR, Ribosomal protein S18 (COG0238): BR63_RS13040 (WP_034422670.1, 76 aa)
- RpsS, Ribosomal protein S19 (COG0185): BR63_RS14900 (WP_034424888.1, 94 aa)
- RpsT, Ribosomal protein S20 (COG0268): BR63_RS07540 (WP_034422413.1, 88 aa)
- RpsU, Ribosomal protein S21 (COG0828): BR63_RS07425 (WP_034422448.1, 58 aa)
